Organism: Asparagus officinalis

Inferred computationally, by protein orthology, from the curated rice pathway; names of forms and residue numbers follow that pathway's proteins.

Steps, following the curated links (steps without a link are placed after those that make their inputs):

Reaction 1: CDP-DAG synthesis
Reaction: CTP [cytosol] + PA [cytosol] => CDP-DAG [endoplasmic reticulum membrane] + PPi [cytosol]
Catalyst: LOC109830219 [endoplasmic reticulum membrane], phosphatidate cytidylyltransferase activity (EC 2.7.7.41)
Where:
  PA = phosphatidate(2-)
  CDP-DAG = CDP-diacylglycerol(2-)
Follows, from another pathway: Synthesis of phosphatidic acid
Next: step 2
Leads on, in another pathway, to: Synthesis of phosphatidylserine

Reaction 2: CDP-diacylglycerol+glycerol-3-phosphate-->phosphatidylglycerol phosphate+CMP
Reaction: CDP-DAG [mitochondrial inner membrane] + G3P [mitochondrial matrix] => CMP [mitochondrial matrix] + Phosphatidylglycerol phosphate [mitochondrial inner membrane]
Catalyst: LOC109850100 [mitochondrial inner membrane], CDP-diacylglycerol-glycerol-3-phosphate 3-phosphatidyltransferase activity (EC 2.7.8.5)
Where:
  G3P = sn-glycerol 3-phosphate(2-)
  CMP = cytidine 5'-monophosphate(2-)

Reaction 3: phosphatidyl-glycerol+CDP-diacylglycerol-->Cardiolipin+CMP
Reaction: L-1-phosphatidyl-glycerol [mitochondrial inner membrane] + CDP-DAG [mitochondrial inner membrane] => cardiolipin [mitochondrial inner membrane] + CMP [mitochondrial matrix]
Catalyst: Homologues of cardiolipin synthase [mitochondrial inner membrane], cardiolipin synthase activity (EC 2.7.8)
Where:
  L-1-phosphatidyl-glycerol = an L-1-phosphatidyl-glycerol
  Homologues of cardiolipin synthase = any of LOC109850876, LOC109828087

Members (4): LOC109828087, LOC109830219, LOC109850100, LOC109850876

Pathway: Cardiolipin biosynthesis
Plant Reactome R-AOF-1119260; GO: cardiolipin biosynthetic process (GO:0032049)

Part of: Fatty acid and lipid metabolism